Organism: Hordeum vulgare
Source: MapMan bin assignment (PLAZA 5.0)

Genes assigned to this bin (1):
- Horvu_MOREX_5H01G380800

MapMan bin: Photosynthesis > calvin cycle > ribulose-1,5-bisphosphat carboxylase/oxygenase (RuBisCo) activity > RuBisCo regulation > lysine N-methyltransferase (RbcMT)
Identifier: 1.2.1.3.1
Parent bin: Photosynthesis > calvin cycle > ribulose-1,5-bisphosphat carboxylase/oxygenase (RuBisCo) activity > RuBisCo regulation
